Organism: Acanthocheilonema viteae. Proteins placed by automatic annotation (unreviewed entries).

Other members. Genes: NAV_LOCUS8078 (A0A498SN06), NAV_LOCUS5312 (A0A498SNY4)

Pathway: protein sumoylation (protein modification) in Acanthocheilonema viteae.
